Vesicle trafficking > endocytic trafficking > ubiquitylated cargo adaptation > cargo deubiquitination
Acer truncatum, MapMan bin assignment (PLAZA 5.0)

Identifier: 22.4.3.2
Parent bin: Vesicle trafficking > endocytic trafficking > ubiquitylated cargo adaptation
Child terms with annotated genes: Vesicle trafficking > endocytic trafficking > ubiquitylated cargo adaptation > cargo deubiquitination > deubiquitinase (AMSH) (4); Vesicle trafficking > endocytic trafficking > ubiquitylated cargo adaptation > cargo deubiquitination > deubiquitinase recruiting protein (BRO1) (1)

Vesicle trafficking > endocytic trafficking > ubiquitylated cargo adaptation > cargo deubiquitination > deubiquitinase (AMSH) (4):
- Atru.chr9.866
- Atru.chr9.867
- Atru.chr11.2036
- Atru.chr4.2963

Vesicle trafficking > endocytic trafficking > ubiquitylated cargo adaptation > cargo deubiquitination > deubiquitinase recruiting protein (BRO1) (1):
Atru.chr11.357
